AGORA2 Pseudomonas aeruginosa PA7: Reactions with no subsystem
Organism: Pseudomonas aeruginosa PA7
4 reactions and 3 genes.

1. (-)-Ephedrine:NAD+ 2-oxidoreductase (EOR)
   Ephedrine + NAD+ <-> 2 H+ + NADH + (R)-2-Methylimino-1-phenylpropan-1-ol  (cytoplasm)
   Genes: PSPA7_RS19665

2. L-serine dehydrogenase (LSERDHr), EC 1.1.1.276
   NADP+ + L-serine <-> 2-Aminomalonate semialdehyde + H+ + NADPH  (cytoplasm)
   Genes: WP_012076619.1

3. Delta 1-pyrroline-2-carboxylate reductase, reversible (PRO2xr)
   NAD+ + L-proline <-> 1-pyrroline-2-carboxylate + 2 H+ + NADH  (cytoplasm)
   Genes: 381754.6.3962.peg

4. bio1
   0.0079397 10-Formyltetrahydrofolate + 0.0079397 2-Demethylmenaquinone 8 + 0.0079397 5-Methyltetrahydrofolate + 0.0079397 acyl carrier protein + 0.0018061 Peptidoglycan polymer (n subunits) + 0.0079397 Adenosylcobalamin + 0.26756 L-alanine + 0.0079397 S-Adenosyl-L-methionine + 0.1934 L-arginine + 0.14833 L-asparagine + 0.14833 L-aspartate + 41.2914 ATP + 0.0079397 calcium(2+) + 0.0079397 Chloride + 0.0085871 cardiolipin (tetraoctadecanoyl, n-C18:0) + 0.0085871 cardiolipin (14-methyl-hexadecanoyl, anteiso-C17) + 0.0085871 cardiolipin (15-methyl-hexadecanoyl, iso-C17) + 0.0079397 CoA + 0.0079397 Co2+ + 0.025039 core oligosaccharide lipid A + 0.026124 CTP + 0.0079397 Cu2+ + 0.056954 L-cysteine + 0.0090279 dATP + 0.017841 dCTP + 0.017841 dGTP + DNA replication + 0.02504 dTDP-L-rhamnose + 0.0090279 dTTP + 0.0079397 FAD + 0.0079397 Fe2+ + 0.0079397 Fe3+ + 0.261 L-glutamine + 0.261 L-glutamate + 0.40933 Glycine + 0.0079397 Reduced glutathione + 0.042403 GTP + 41.257 H+ + 0.081948 L-histidine + 0.27043 L-isoleucine + 0.0079397 potassium + 0.02504 KDO(2)-lipid IV(A) with laurate + 0.34746 L-leucine + 0.3237 L-lysine + 0.1135 L-methionine + 0.0079397 magnesium + 0.0079397 Mn2+ + 0.0079397 Menaquinone 8 + 0.0079397 NAD+ + 0.0079397 NADP+ + 0.0085871 phosphatidylethanolamine (dioctadecanoyl, n-C18:0) + 0.0085871 Phosphatidylethanolamine (14-methyl-hexadecanoyl, anteiso-C17) + 0.0085871 Phosphatidylethanolamine (15-methyl-hexadecanoyl, iso-C17) + 0.0085871 Phosphatidylglycerol (dioctadecanoyl, n-C18:0) + 0.0085871 Phosphatidylglycerol (14-methyl-hexadecanoyl, anteiso-C17) + 0.0085871 Phosphatidylglycerol (15-methyl-hexadecanoyl, iso-C17) + 0.17619 L-phenylalanine + 0.0079397 Protoheme + 0.16103 L-proline + Protein biosynthesis + 0.0079397 Putrescine + 0.0079397 Pyridoxal 5-phosphate + 0.0079397 Ubiquinone-8 + 0.0079397 Riboflavin + RNA transcription + 0.21675 L-serine + 0.0079397 Siroheme + 0.0079397 sulfate + 0.0079397 Spermidine + 0.0079397 5,6,7,8-Tetrahydrofolate + 0.0079397 Thiamine diphosphate + 0.18684 L-threonine + 0.054496 L-tryptophan + 0.11104 L-tyrosine + 0.0018061 Undecaprenyl diphosphate + 0.028225 UTP + 0.30772 L-valine + 0.0079397 Zinc -> 0.0072242 Peptidoglycan polymer (n-1 subunits) + 41.257 ADP + 0.0079397 apoprotein + Produced biomass + 0.0079397 Cobinamide + 0.0079397 5,6-Dimethylbenzimidazole + 45.354 H2O + 41.2491 phosphate + 0.18488 Diphosphate  (cytoplasm)

Genes: PSPA7_RS19665, WP_012076619.1, 381754.6.3962.peg